L-lysine biosynthesis via DAP pathway in Faecalicatena contorta

Class: Amino-acid biosynthesis. Proteins placed by automatic annotation (unreviewed entries).

Sub-pathway: (S)-tetrahydrodipicolinate from L-aspartate
Step 1 of 4: aspartate kinase (EC 2.7.2.4). Genes: SAMN05216529_12630 (A0A315ZMM7), SAMN05216529_101501 (A0A316A310)
  L-aspartate + ATP = 4-phospho-L-aspartate + ADP [RHEA:23776]
Step 3 of 4: 4-hydroxy-tetrahydrodipicolinate synthase (EC 4.3.3.7). Genes: dapA (SAMN05216529_12621, A0A315ZN05)
  L-aspartate 4-semialdehyde + pyruvate = (2S,4S)-4-hydroxy-2,3,4,5-tetrahydrodipicolinate + H2O + H(+) [RHEA:34171]
Step 4 of 4: 4-hydroxy-tetrahydrodipicolinate reductase (EC 1.17.1.8). Genes: dapB (SAMN05216529_11823, A0A315ZS46), dapB (SAMN05216529_12622, A0A316AAP5)
  (S)-2,3,4,5-tetrahydrodipicolinate + NADP(+) + H2O = (2S,4S)-4-hydroxy-2,3,4,5-tetrahydrodipicolinate + NADPH + H(+) [RHEA:35331]
  (S)-2,3,4,5-tetrahydrodipicolinate + NAD(+) + H2O = (2S,4S)-4-hydroxy-2,3,4,5-tetrahydrodipicolinate + NADH + H(+) [RHEA:35323]

Sub-pathway: DL-2,6-diaminopimelate from (S)-tetrahydrodipicolinate
Step 1 of 1: diaminopimelate dehydrogenase (EC 1.4.1.16). Genes: SAMN05216529_12813 (A0A315ZP49)
  meso-2,6-diaminopimelate + NADP(+) + H2O = (S)-2-amino-6-oxoheptanedioate + NH4(+) + NADPH + H(+) [RHEA:13561]

Sub-pathway: LL-2,6-diaminopimelate from (S)-tetrahydrodipicolinate (aminotransferase route)
Step 1 of 1: LL-diaminopimelate aminotransferase (EC 2.6.1.83). Genes: dapL (SAMN05216529_1254, A0A315ZNL6)
  (2S,6S)-2,6-diaminopimelate + 2-oxoglutarate = (S)-2,3,4,5-tetrahydrodipicolinate + L-glutamate + H2O + H(+) [RHEA:23988]

Sub-pathway: DL-2,6-diaminopimelate from LL-2,6-diaminopimelate
Step 1 of 1: diaminopimelate epimerase (EC 5.1.1.7). Genes: dapF (SAMN05216529_1255, A0A315ZP80), dapF (SAMN05216529_106225, A0A315ZZD8)
  (2S,6S)-2,6-diaminopimelate = meso-2,6-diaminopimelate [RHEA:15393]
